# Carbon fixation in photosynthetic organisms - Xanthomonas hyacinthi
KEGG pathway xhy00710
Organism: Xanthomonas hyacinthi (Prokaryotes > Bacteria > other Gammaproteobacteria > Xanthomonas)
Projected from a reference pathway through KEGG orthologs, so not all of it need apply to this organism.
Only part of this genome's gene assignments is listed here.
Class: Metabolism > Energy metabolism

[Reactions]
- 3-Phospho-D-glycerate => 3-Phospho-D-glyceroyl phosphate. ATP + 3-Phospho-D-glycerate <=> ADP + 3-Phospho-D-glyceroyl phosphate (R01512, EC 2.7.2.3). Catalysed by phosphoglycerate kinase: FZ025_14165.
- 3-Phospho-D-glyceroyl phosphate => D-Glyceraldehyde 3-phosphate. D-Glyceraldehyde 3-phosphate + Orthophosphate + NAD+ <=> 3-Phospho-D-glyceroyl phosphate + NADH + H+ (R01061, EC 1.2.1.12). Catalysed by glyceraldehyde 3-phosphate dehydrogenase (phosphorylating): gap (FZ025_13850).
- D-Fructose 6-phosphate + D-Glyceraldehyde 3-phosphate <=> D-Erythrose 4-phosphate + D-Xylulose 5-phosphate (R01067, EC 2.2.1.1). Catalysed by transketolase: tkt (FZ025_13745).
- Sedoheptulose 7-phosphate + D-Glyceraldehyde 3-phosphate <=> D-Ribose 5-phosphate + D-Xylulose 5-phosphate (R01641, EC 2.2.1.1). Catalysed by transketolase: tkt.
- D-Ribose 5-phosphate <=> D-Ribulose 5-phosphate (R01056, EC 5.3.1.6). Catalysed by ribose 5-phosphate isomerase A: rpiA (FZ025_13125).
- Oxaloacetate => (S)-Malate. (S)-Malate + NAD+ <=> Oxaloacetate + NADH + H+ (R00342, EC 1.1.1.37). Catalysed by malate dehydrogenase: FZ025_03705.
- (S)-Malate <=> Pyruvate + CO2. (S)-Malate + NADP+ <=> Pyruvate + CO2 + NADPH + H+ (R00216, EC 1.1.1.40). Catalysed by malate dehydrogenase (oxaloacetate-decarboxylating)(NADP+): FZ025_12790.
